One subsystem of 293424.7 (emmamglass/bacterialvaginosis_interactions), a genome-scale metabolic model of uncultured Gardnerella sp.: 13 reactions and 12 genes.
The model file names no subsystems; reactions are grouped by the subsystem or pathway that their identifiers have in BiGG, VMH, KEGG or MetaCyc, so a group may be only a fragment of its pathway.
The model names genes by KEGG entries, such as daa:AKL17_2636. These are probably homologs, not this organism's own genes.

- Homocysteine + 5-Methyltetrahydrofolate ⇌ L-Methionine + Tetrahydrofolate in the cytosol. 5-Methyltetrahydrofolate:L-homocysteine S-methyltransferase (EC 2.1.1.13), encoded by daa:AKL17_2636.
- L-Methionine + H2O + ATP → Phosphate + PPi + S-Adenosyl-L-methionine + H+ in the cytosol. Methionine Adenosyltransferase (EC 2.5.1.6), encoded by gvg:HMPREF0421_20762.
- DNA cytosine + S-Adenosyl-L-methionine ⇌ DNA 5-methylcytosine + S-Adenosyl-homocysteine + H+ in the cytosol. DNA (cytosine-5-)-methyltransferase (EC 2.1.1.37), encoded by pcx:LPB68_17240 or bhy:BHWA1_00699 or dsw:QR90_05065 or gvh:HMPREF9231_1365.
- H2O + S-Adenosyl-homocysteine ⇌ S-Ribosylhomocysteine + Adenine in the cytosol. S-Adenosyl-L-homocysteine homocysteinylribohydrolase (EC 3.2.2.9), encoded by gva:HMPREF0424_0220.
- 5-Methylthioadenosine + H2O ⇌ 5-Methylthio-D-ribose + Adenine in the cytosol. 5'-methylthioadenosine nucleosidase (EC 3.2.2.16, 3.2.2.9), encoded by gva:HMPREF0424_0220.
- Acetyl-CoA + L-Serine ⇌ CoA + O-Acetyl-L-serine in the cytosol. Serine Acetyltransferase (EC 2.3.1.30), encoded by mpl:Mpal_1220.
- H2S + O-Acetyl-L-serine → Acetate + L-Cysteine in the cytosol. Cysteine Synthase (EC 2.5.1.47, 2.5.1.65), encoded by pfla:Pflav_073950.
- Mercaptopyruvate + L-Glutamate ⇌ 2-Oxoglutarate + L-Cysteine in the cytosol. CGT (EC 2.6.1.1, 2.6.1.3), encoded by gva:HMPREF0424_1220.
- L-Cysteate + 2-Oxoglutarate ⇌ L-Glutamate + 3-Sulfopyruvate in the cytosol. L-Cysteate:2-oxoglutarate aminotransferase (EC 2.6.1.1), encoded by gva:HMPREF0424_1220.
- 3-Sulfinoalanine + 2-Oxoglutarate ⇌ 3-Sulfinopyruvate + L-Glutamate in the cytosol. 3-Sulfino-L-Alanine:2-Oxoglutarate Aminotransferase (EC 2.6.1.1), encoded by gva:HMPREF0424_1220.
- (2R)-3-Sulfolactate + NAD ⇌ 3-Sulfopyruvate + NADH + H+ in the cytosol. (R)-2-hydroxyacid:NAD+ oxidoreductase (EC 1.1.1.272, 1.1.1.337), encoded by gva:HMPREF0424_0584.
- NAD + 2 L-Cysteine ⇌ NADH + H+ + L-Cystine in the cytosol. L-Cysteine:Nad+ Oxidoreductase (EC 1.8.1.6), no gene assigned.
- L-Serine ⇌ Dehydroalanine + H2O in the cytosol. L-Serine hydro-lyase (deaminating) (EC 4.3.1.17), encoded by gva:HMPREF0424_0569.

Genes: pcx:LPB68_17240, bhy:BHWA1_00699, dsw:QR90_05065, gvh:HMPREF9231_1365, gvg:HMPREF0421_20762, pfla:Pflav_073950, daa:AKL17_2636, mpl:Mpal_1220, gva:HMPREF0424_0569, gva:HMPREF0424_0584, gva:HMPREF0424_0220, gva:HMPREF0424_1220

Subsystem: Cysteine and methionine metabolism